Cytoskeleton organisation > microtubular network > microtubule dynamics > microtubule-stabilizing factor (WDL)
Secale cereale, MapMan bin assignment (PLAZA 5.0)

Identifier: 20.1.5.2
Parent bin: Cytoskeleton organisation > microtubular network > microtubule dynamics

Genes assigned to this bin (7):
GWHGASIY019785, GWHGASIY035419, GWHGASIY038154, GWHGASIY012519, GWHGASIY040205, GWHGASIY031725, GWHGASIY013835
